# IL-17 signaling pathway - Rhinolophus ferrumequinum (greater horseshoe bat)
KEGG pathway rfq04657
Organism: Rhinolophus ferrumequinum (greater horseshoe bat) (Eukaryotes > Animals > Mammals > Chiroptera)
The steps and any description are KEGG's general ones. This genome's genes are matched to them by orthology.
Class: Organismal Systems > Immune system

The interleukin 17 (IL-17) family, a subset of cytokines consisting of IL-17A-F, plays crucial roles in both acute and chronic inflammatory responses. IL-17A, the hallmark cytokine of the newly defined T helper 17 (TH17) cell subset, has important roles in protecting the host against extracellular pathogens, but also promotes inflammatory pathology in autoimmune disease, whereas IL-17F is mainly involved in mucosal host defense mechanisms. IL-17E (IL-25) is an amplifier of Th2 immune responses. IL-17C has biological functions similar to those of IL-17A. The functions of IL-17B and IL-17D remain largely elusive. The IL-17 family signals via their correspondent receptors and activates downstream pathways that include NF-kappaB, MAPKs and C/EBPs to induce the expression of antimicrobial peptides, cytokines and chemokines. The receptor proximal adaptor Act1 (an NF-kappaB activator 1) is considered as the master mediator in IL-17A signaling. It is likely that Act1 is a common signal adaptor also shared by other members mediated signalings in this family.

## Interactions and regulation (reference wiring, genes placed by orthology)
Key: -> activation, -| inhibition, => induced expression, =| repressed expression, --- binding, -+- dissociation, ..> indirect effect, -/- lost interaction, ... state change.
IL25 -> the complex of IL17RA + IL17RB
the complex of IL17RA + IL17RB -> TRADD; the complex of TRAF6 + TRAF3IP2
TRADD -> FADD
FADD -> CASP3/CASP8
the complex of TRAF6 + TRAF3IP2 -> NFKB1/RELA; FOS group (FOS, FOSB, JUN, JUND, FOSL1) (indirect effect)
FOS group => IL4; IL5; IL13; CCL17; 117013471 [CCL11]
NFKB1/RELA => IL4; IL5; IL13; CCL17; 117013471 [CCL11]
TRAF3IP2 -> IL17A; IL17RA
IL17A -> the complex of IL17RA + IL17RC
the complex of IL17RA + IL17RC -> MAPK1; GSK3B (indirect effect)
the complex of IL17RA + IL17RC --- TRAF3IP2
TRAF3IP2 -> the complex of TRAF5 + TRAF2
TRAF3IP2 -> TRAF6 (ubiquitination)
TRAF6 -> the complex of MAP3K7 + TAB3 + TAB2; CEBPB
TRAF6 -> MAPK14 group (MAPK14, MAPK13, MAPK11, MAPK12, MAPK9, MAPK10, MAPK8, MAPK1, MAPK4, MAPK6, MAPK7, MAPK15, 117026302 [JNK]) (indirect effect)
the complex of MAP3K7 + TAB3 + TAB2 -> the complex of IKBKB + CHUK + IKBKG (phosphorylation)
the complex of IKBKB + CHUK + IKBKG phosphorylates NFKBIA
MAPK14 group -> FOS group
FOS group => 117022318 [CXCL1_2_3]/117022320 [CXCL1_2_3]/117022321 [CXCL1_2_3]; 117021908 [CXCL5_6]; CXCL8/117022489 [IL8]; CXCL10; 117013470 [CCL2]; CCL20; IL6; TNF; PTGS2; CSF3; CSF2; MUC5AC/MUC5B; 117015138 [S100A7]; S100A8; S100A9; LCN2; MMP1; 117031216 [MMP3]/117031218 [MMP3]; MMP9; MMP13
CEBPB => 117022318 [CXCL1_2_3]/117022320 [CXCL1_2_3]/117022321 [CXCL1_2_3]; 117021908 [CXCL5_6]; CXCL8/117022489 [IL8]; CXCL10; 117013470 [CCL2]; CCL20; IL6; TNF; PTGS2; CSF3; CSF2; MUC5AC/MUC5B; 117015138 [S100A7]; S100A8; S100A9; LCN2; MMP1; 117031216 [MMP3]/117031218 [MMP3]; MMP9; MMP13
the complex of TRAF5 + TRAF2 -> ELAVL1
the complex of TRAF5 + TRAF2 -| SRSF1
GSK3B -| CEBPB (phosphorylation)
MAPK1 -| CEBPB (phosphorylation)
TRAF3 -| the complex of IL17RA + IL17RC
the complex of TNFAIP3 + ANAPC5 -| TRAF6
the complex of TNFAIP3 + ANAPC5 --- the complex of IL17RA + IL17RC
TBK1 -| TRAF3IP2 (phosphorylation)
NFKB1/RELA => 117022318 [CXCL1_2_3]/117022320 [CXCL1_2_3]/117022321 [CXCL1_2_3]; 117021908 [CXCL5_6]; CXCL8/117022489 [IL8]; CXCL10; 117013470 [CCL2]; CCL20; IL6; TNF; PTGS2; CSF3; CSF2; MUC5AC/MUC5B; 117015138 [S100A7]; S100A8; S100A9; LCN2; MMP1; 117031216 [MMP3]/117031218 [MMP3]; MMP9; MMP13
NFKB1/RELA -+- NFKBIA
IL17F -> the complex of IL17RA + IL17RC
TRAF4 -| TRAF3IP2
IKBKE -> TRAF3IP2 (phosphorylation)
USP25 -| TRAF6; the complex of TRAF5 + TRAF2
IL17C -> the complex of IL17RA + IL17RE
the complex of IL17RA + IL17RE -> the complex of TRAF6 + TRAF3IP2
the complex of TRAF6 + TRAF3IP2 -> NFKB1/RELA; FOS group (indirect effect)
FOS group => IL1B; IFNG
NFKB1/RELA => IL1B; IFNG
IL17B -> IL17RB
IL17RB -> the complex of TRAF6 + TRAF3IP2
the complex of TRAF6 + TRAF3IP2 -> NFKB1/RELA; FOS group (indirect effect)

## Genes
MMP1 (117031217): interstitial collagenase [K01388; EC 3.4.24.7]
117031216: stromelysin-1-like [K01394; EC 3.4.24.17]
117031218: stromelysin-2-like [K01394; EC 3.4.24.17]
MMP9 (117015819): matrix metalloproteinase-9 [K01403; EC 3.4.24.35]
CASP3 (117021507): caspase-3 isoform X1 [K02187; EC 3.4.22.56]
FADD (117030152): FAS-associated death domain protein [K02373]
NFKB1 (117022439): nuclear factor NF-kappa-B p105 subunit isoform X1 [K02580]
GSK3B (117033539): glycogen synthase kinase-3 beta isoform X1 [K03083; EC 2.7.11.26]
TNF (117020338): tumor necrosis factor [K03156]
TRADD (117035237): tumor necrosis factor receptor type 1-associated DEATH domain protein isoform X1 [K03171]
TRAF2 (117031652): TNF receptor-associated factor 2 [K03173; EC 2.3.2.27]
TRAF3 (117023550): TNF receptor-associated factor 3 isoform X1 [K03174]
TRAF6 (117030261): TNF receptor-associated factor 6 [K03175; EC 2.3.2.27]
ANAPC5 (117017580): anaphase-promoting complex subunit 5 [K03352]
HSP90AB1 (117017906): heat shock protein HSP 90-beta [K04079]
117023049: LOW QUALITY PROTEIN: heat shock protein HSP 90-beta-like [K04079]
HSP90AA1 (117023744): heat shock protein HSP 90-alpha [K04079]
117036086: heat shock protein HSP 90-alpha-like [K04079]
MAPK1 (117017296): mitogen-activated protein kinase 1 [K04371; EC 2.7.11.24]
FOS (117024158): proto-oncogene c-Fos [K04379]
CASP8 (117025976): caspase-8 [K04398; EC 3.4.22.61]
TAB2 (117020204): TGF-beta-activated kinase 1 and MAP3K7-binding protein 2 [K04404]
MAP3K7 (117020162): mitogen-activated protein kinase kinase kinase 7 isoform X1 [K04427; EC 2.7.11.25]
MAPK9 (117016634): mitogen-activated protein kinase 9 isoform X1 [K04440; EC 2.7.11.24]
MAPK10 (117022220): mitogen-activated protein kinase 10 isoform X1 [K04440; EC 2.7.11.24]
117026302: mitogen-activated protein kinase 8-like [K04440; EC 2.7.11.24]
MAPK8 (117035933): mitogen-activated protein kinase 8 isoform X1 [K04440; EC 2.7.11.24]
MAPK14 (117016461): mitogen-activated protein kinase 14 isoform X1 [K04441; EC 2.7.11.24]
MAPK13 (117020595): mitogen-activated protein kinase 13 [K04441; EC 2.7.11.24]
MAPK11 (117029085): mitogen-activated protein kinase 11 isoform X1 [K04441; EC 2.7.11.24]
MAPK12 (117029232): mitogen-activated protein kinase 12 isoform X1 [K04441; EC 2.7.11.24]
JUN (117027175): transcription factor AP-1 [K04448]
JUND (117037717): transcription factor jun-D [K04449]
MAPK7 (117013633): mitogen-activated protein kinase 7 isoform X1 [K04464; EC 2.7.11.24]
CHUK (117036177): inhibitor of nuclear factor kappa-B kinase subunit alpha isoform X1 [K04467; EC 2.7.11.10]
FOSL1 (117030050): fos-related antigen 1 isoform X1 [K04502]
IL1B (117019267): interleukin-1 beta [K04519]
IFNG (117029185): interferon gamma [K04687]
NFKBIA (117024116): NF-kappa-B inhibitor alpha [K04734]
RELA (117030742): transcription factor p65 isoform X1 [K04735]
IL17RA (117028549): interleukin-17 receptor A isoform X1 [K05164]
IL17RB (117036789): interleukin-17 receptor B [K05165]
IL17RC (117036899): interleukin-17 receptor C isoform X1 [K05166]
IL17RE (117036602): interleukin-17 receptor E isoform X1 [K05168]
IL6 (117012414): interleukin-6 [K05405]
TBK1 (117028150): serine/threonine-protein kinase TBK1 isoform X1 [K05410; EC 2.7.11.10]
CSF3 (117013664): granulocyte colony-stimulating factor [K05423]
CSF2 (117017067): granulocyte-macrophage colony-stimulating factor [K05427]
IL5 (117017056): LOW QUALITY PROTEIN: interleukin-5 [K05428]
IL4 (117017057): interleukin-4 [K05430]
IL13 (117016403): interleukin-13 [K05435]
IL17A (117015666): interleukin-17A isoform X1 [K05489]
IL17B (117016861): interleukin-17B [K05490]
IL17C (117035467): interleukin-17C [K05491]
IL17D (117021238): interleukin-17D [K05492]
IL25 (117023845): interleukin-25 [K05493]
IL17F (117020630): interleukin-17F [K05494]
117022318: growth-regulated protein homolog beta-like [K05505]
117022320: growth-regulated protein homolog beta-like [K05505]
117022321: growth-regulated protein homolog [K05505]
117021908: alveolar macrophage chemotactic factor-like isoform X1 [K05506]
MAPK4 (117011723): mitogen-activated protein kinase 4 isoform X1 [K06855; EC 2.7.11.24]
MAPK6 (117023583): mitogen-activated protein kinase 6 [K06855; EC 2.7.11.24]
IKBKB (117021384): inhibitor of nuclear factor kappa-B kinase subunit beta isoform X1 [K07209; EC 2.7.11.10]
IKBKG (117020791): NF-kappa-B essential modulator isoform X1 [K07210]
IKBKE (117014466): inhibitor of nuclear factor kappa-B kinase subunit epsilon isoform X1 [K07211; EC 2.7.11.10]
MMP13 (117030437): matrix metalloproteinase-13 (collagenase 3) [K07994; EC 3.4.24.-]
FOSB (117035643): protein fosB isoform X1 [K09029]
HSP90B1 (117028695): endoplasmin [K09487]
TRAF4 (117013039): TNF receptor-associated factor 4 [K09848]
TRAF5 (117014270): TNF receptor-associated factor 5 [K09849]
CXCL8 (117022358): interleukin-8 [K10030]
117022489: C-X-C motif chemokine 15-like [K10030]
CEBPB (117015779): CCAAT/enhancer binding protein (C/EBP), beta [K10048]
USP25 (117035999): ubiquitin carboxyl-terminal hydrolase 25 isoform X1 [K11849; EC 3.4.19.12]
TNFAIP3 (117020725): tumor necrosis factor alpha-induced protein 3 isoform X1 [K11859; EC 3.4.19.12]
PTGS2 (117014281): prostaglandin G/H synthase 2 [K11987; EC 1.14.99.1]
CXCL10 (117022232): C-X-C motif chemokine 10 [K12671]
TAB3 (117023975): TGF-beta-activated kinase 1 and MAP3K7-binding protein 3 [K12793]
SRSF1 (117013289): serine/arginine-rich splicing factor 1 [K12890]
ELAVL1 (117037716): ELAV-like protein 1 [K13088]
MUC5AC (117030082): mucin-5 [K13908]
MUC5B (117030544): mucin-5 [K13908]
117013470: C-C motif chemokine 2-like [K14624]
CCL20 (117026136): C-C motif chemokine 20 isoform X1 [K14625]
117013471: eotaxin-like [K16597]
MAPK15 (117033850): mitogen-activated protein kinase 15 isoform X1 [K19603; EC 2.7.11.24]
CCL17 (117034696): C-C motif chemokine 17 [K21083]
TRAF3IP2 (117020416): adaptor protein CIKS [K21124]
117015138: protein S100-A7 [K21126]
S100A8 (117014906): protein S100-A8 [K21127]
S100A9 (117015232): protein S100-A9 [K21128]
LCN2 (117031580): lipocalin 2 [K21129]
